A KEGG organism pathway
Organism: Paraburkholderia sabiae (Prokaryotes > Bacteria > Betaproteobacteria > Paraburkholderia)
Derived from the reference map by orthology, which does not show that the pathway is active here.

Reaction sequence 1
1. Phosphoenolpyruvate + D-Erythrose 4-phosphate => 2-Dehydro-3-deoxy-D-arabino-heptonate 7-phosphate. Phosphoenolpyruvate + D-Erythrose 4-phosphate + H2O <=> 2-Dehydro-3-deoxy-D-arabino-heptonate 7-phosphate + Orthophosphate (R01826, EC 2.5.1.54). Catalysed by 3-deoxy-7-phosphoheptulonate synthase: QEN71_16295, aroG (QEN71_26555).
2. 2-Dehydro-3-deoxy-D-arabino-heptonate 7-phosphate => 3-Dehydroquinate. 2-Dehydro-3-deoxy-D-arabino-heptonate 7-phosphate <=> 3-Dehydroquinate + Orthophosphate (R03083, EC 4.2.3.4). Catalysed by 3-dehydroquinate synthase: aroB (QEN71_28030).
3. 3-Dehydroquinate <=> 3-Dehydroshikimate. 3-Dehydroquinate <=> 3-Dehydroshikimate + H2O (R03084, EC 4.2.1.10). Catalysed by 3-dehydroquinate dehydratase II: aroQ (QEN71_27155), aroQ (QEN71_37240), QEN71_38800.
4. 3-Dehydroshikimate <=> Shikimate. Shikimate + NADP+ <=> 3-Dehydroshikimate + NADPH + H+ (R02413, EC 1.1.1.25). Catalysed by shikimate dehydrogenase: aroE (QEN71_19455), aroE (QEN71_27125).
5. Shikimate => Shikimate 3-phosphate. ATP + Shikimate <=> ADP + Shikimate 3-phosphate (R02412, EC 2.7.1.71). Catalysed by shikimate kinase: QEN71_28035, QEN71_40050.
6. Shikimate 3-phosphate <=> 5-O-(1-Carboxyvinyl)-3-phosphoshikimate. Phosphoenolpyruvate + Shikimate 3-phosphate <=> Orthophosphate + 5-O-(1-Carboxyvinyl)-3-phosphoshikimate (R03460, EC 2.5.1.19). Catalysed by 3-phosphoshikimate 1-carboxyvinyltransferase: aroA (QEN71_04085).
7. 5-O-(1-Carboxyvinyl)-3-phosphoshikimate => Chorismate. 5-O-(1-Carboxyvinyl)-3-phosphoshikimate <=> Chorismate + Orthophosphate (R01714, EC 4.2.3.5). Catalysed by chorismate synthase: aroC (QEN71_05215).

Reaction sequence 2
1. Chorismate => Anthranilate. Chorismate + Ammonia <=> Anthranilate + Pyruvate + H2O (R00985, EC 4.1.3.27). Catalysed by anthranilate synthase component I: trpE (QEN71_27545); anthranilate synthase component II: QEN71_27550. Alternatively: Chorismate + L-Glutamine <=> Anthranilate + Pyruvate + L-Glutamate (R00986, EC 4.1.3.27). Catalysed by anthranilate synthase component I: trpE; anthranilate synthase component II: QEN71_27550.
2. Anthranilate <=> N-(5-Phospho-D-ribosyl)anthranilate. N-(5-Phospho-D-ribosyl)anthranilate + Diphosphate <=> Anthranilate + 5-Phospho-alpha-D-ribose 1-diphosphate (R01073, EC 2.4.2.18). Catalysed by anthranilate phosphoribosyltransferase: trpD (QEN71_27555).
3. N-(5-Phospho-D-ribosyl)anthranilate <=> 1-(2-Carboxyphenylamino)-1-deoxy-D-ribulose 5-phosphate (R03509, EC 5.3.1.24). Catalysed by phosphoribosylanthranilate isomerase: QEN71_17640.
4. 1-(2-Carboxyphenylamino)-1-deoxy-D-ribulose 5-phosphate <=> Indoleglycerol phosphate. 1-(2-Carboxyphenylamino)-1-deoxy-D-ribulose 5-phosphate <=> Indoleglycerol phosphate + CO2 + H2O (R03508, EC 4.1.1.48). Catalysed by indole-3-glycerol phosphate synthase: trpC (QEN71_27560).
5. Indoleglycerol phosphate <=> L-Tryptophan. L-Serine + Indoleglycerol phosphate <=> L-Tryptophan + D-Glyceraldehyde 3-phosphate + H2O (R02722, EC 4.2.1.20). Catalysed by tryptophan synthase alpha chain: trpA (QEN71_17655); tryptophan synthase beta chain: trpB (QEN71_17645).

Reaction sequence 3
1. Chorismate <=> Prephenate (R01715, EC 5.4.99.5). Catalysed by chorismate mutase: QEN71_03710; chorismate mutase / prephenate dehydratase: pheA (QEN71_04070).
2. Prephenate => Phenylpyruvate. Prephenate <=> Phenylpyruvate + H2O + CO2 (R01373, EC 4.2.1.51, 4.2.1.91). Catalysed by cyclohexadienyl dehydratase: QEN71_29265; chorismate mutase / prephenate dehydratase: pheA.
3. Phenylpyruvate <=> L-Phenylalanine. L-Phenylalanine + 2-Oxoglutarate <=> Phenylpyruvate + L-Glutamate (R00694, EC 2.6.1.57, 2.6.1.9). Catalysed by histidinol-phosphate aminotransferase: hisC (QEN71_01680), hisC (QEN71_04075), hisC (QEN71_27855); aromatic-amino-acid transaminase: QEN71_09725, QEN71_23870.

Reaction sequence 4
1. Chorismate <=> Prephenate. Reaction R01715 (QEN71_03710, pheA), as in step 1 of reaction sequence 3.
2. Prephenate <=> 3-(4-Hydroxyphenyl)pyruvate. Prephenate + NAD+ <=> 3-(4-Hydroxyphenyl)pyruvate + CO2 + NADH + H+ (R01728, EC 1.3.1.12). Catalysed by prephenate dehydrogenase: QEN71_04080.
3. 3-(4-Hydroxyphenyl)pyruvate <=> L-Tyrosine. L-Tyrosine + 2-Oxoglutarate <=> 3-(4-Hydroxyphenyl)pyruvate + L-Glutamate (R00734, EC 2.6.1.57, 2.6.1.9). Catalysed by histidinol-phosphate aminotransferase: hisC; aromatic-amino-acid transaminase: QEN71_09725, QEN71_23870.

Further reactions
* Prephenate => L-Arogenate. Oxaloacetate + L-Arogenate <=> L-Aspartate + Prephenate (R01731, EC 2.6.1.57). Catalysed by aromatic-amino-acid transaminase: QEN71_09725, QEN71_23870.
* L-Arogenate => L-Phenylalanine. L-Arogenate <=> L-Phenylalanine + H2O + CO2 (R00691, EC 4.2.1.51, 4.2.1.91). Catalysed by cyclohexadienyl dehydratase: QEN71_29265; chorismate mutase / prephenate dehydratase: pheA.
* 3-Dehydroshikimate => 3,4-Dihydroxybenzoate. 3-Dehydroshikimate <=> 3,4-Dihydroxybenzoate + H2O (R01627, EC 4.2.1.118). Catalysed by 3-dehydroshikimate dehydratase: QEN71_21615.
* Shikimate <=> 3-Dehydroshikimate. Shikimate + PQQ <=> 3-Dehydroshikimate + PQQH2 (R02415, EC 1.1.5.8). Catalysed by quinate dehydrogenase (quinone): QEN71_38790.
* Indoleglycerol phosphate <=> Indole. Indoleglycerol phosphate <=> Indole + D-Glyceraldehyde 3-phosphate (R02340, EC 4.2.1.20). Catalysed by tryptophan synthase alpha chain: trpA; tryptophan synthase beta chain: trpB.
* Indole => L-Tryptophan. L-Serine + Indole <=> L-Tryptophan + H2O (R00674, EC 4.2.1.20). Catalysed by tryptophan synthase alpha chain: trpA; tryptophan synthase beta chain: trpB.
* 2-Benzylmalic acid <=> 3-Benzylmalic acid (R10501, EC 4.2.1.-). Catalysed by 3-benzylmalate isomerase: QEN71_12100.
* L-Phenylalanine => L-Tyrosine. Tetrahydrobiopterin + L-Phenylalanine + Oxygen <=> Dihydrobiopterin + L-Tyrosine + H2O (R01795, EC 1.14.16.1). Catalysed by phenylalanine-4-hydroxylase: phhA (QEN71_29420).
* Quinate <=> 3-Dehydroquinate. Quinate + PQQ <=> PQQH2 + 3-Dehydroquinate (R01873, EC 1.1.5.8). Catalysed by quinate dehydrogenase (quinone): QEN71_38790.

Name of this pathway: Phenylalanine, tyrosine and tryptophan biosynthesis - Paraburkholderia sabiae
KEGG pathway psaa00400
Class: Metabolism > Amino acid metabolism

Modules complete in this genome
* Shikimate pathway, phosphoenolpyruvate + erythrose-4P => chorismate (M00022)
* Tryptophan biosynthesis, chorismate => tryptophan (M00023)
* Phenylalanine biosynthesis, chorismate => phenylpyruvate => phenylalanine (M00024)
* Tyrosine biosynthesis, chorismate => HPP => tyrosine (M00025)
